Organism: Avena sativa

Inferred computationally, by protein orthology, from the curated rice pathway; names of forms and residue numbers follow that pathway's proteins.

Steps, following the curated links (steps without a link are placed after those that make their inputs):

Reaction 1: dihydroxyacetone phosphate <=> D-glyceraldehyde 3-phosphate [plastid]
Inputs: DHAP
Outputs: GA3P
Takes place in: plastid stroma
Enzyme or catalyst: Homologues of triosephosphate isomerase (LOC_OS09G36450.1), triose-phosphate isomerase activity (EC 5.3.1.1)
Where:
  DHAP = glycerone phosphate(2-)
  GA3P = D-glyceraldehyde 3-phosphate(2-)
  Homologues of triosephosphate isomerase (LOC_OS09G36450.1) = any of AVESA.00001b.r3.5Ag0003062, AVESA.00001b.r3.5Dg0002563, AVESA.00001b.r3.5Cg0002643
Leads to: step 2

Reaction 2: D-glyceraldehyde 3-phosphate + NADP+ + orthophosphate <=> 1,3-bisphospho-D-glycerate + NADPH + H+ [plastid]
Inputs: GA3P + NADP+ + Pi
Outputs: 1,3-Bisphospho-D-glycerate + NADPH + H+
Takes place in: plastid stroma
Enzyme or catalyst: GAPDH complex, glyceraldehyde-3-phosphate dehydrogenase (NADP+) (phosphorylating) activity (EC 1.2.1.13)
Where:
  1,3-Bisphospho-D-glycerate = 3-phosphonato-D-glyceroyl phosphate(4-)
  GAPDH complex = complex of 2 Homologues of GAPA (LOC_OS04G38600.1), 2 Homologues of GAPB (LOC_Os03g03720)
  Homologues of GAPA (LOC_OS04G38600.1) = any of AVESA.00001b.r3.2Ag0001302, AVESA.00001b.r3.2Dg0001215, AVESA.00001b.r3.2Cg0002033
  Homologues of GAPB (LOC_Os03g03720) = any of AVESA.00001b.r3.1Dg0003469, AVESA.00001b.r3.4Cg0001022, AVESA.00001b.r3.4Ag0002501

Reaction 3: alpha-D-glucose + ATP => alpha-D-glucose 6-phosphate + ADP [plastid]
Inputs: Glc + ATP
Outputs: Glc6P + ADP
Takes place in: plastid stroma
Enzyme or catalyst: Homologues of HXK4, hexokinase activity (EC 2.7.1.1)
Where:
  Glc = alpha-D-glucose
  Glc6P = alpha-D-glucose 6-phosphate(2-)
  Homologues of HXK4 = any of AVESA.00001b.r3.2Ag0002357, AVESA.00001b.r3.2Cg0003067

Genes (11): AVESA.00001b.r3.1Dg0003469, AVESA.00001b.r3.2Ag0001302, AVESA.00001b.r3.2Ag0002357, AVESA.00001b.r3.2Cg0002033, AVESA.00001b.r3.2Cg0003067, AVESA.00001b.r3.2Dg0001215, AVESA.00001b.r3.4Ag0002501, AVESA.00001b.r3.4Cg0001022, AVESA.00001b.r3.5Ag0003062, AVESA.00001b.r3.5Cg0002643, AVESA.00001b.r3.5Dg0002563

Name of the pathway: Plastid glycolysis
Plant Reactome R-ASA-1119424; GO: glycolytic process (GO:0006096)

Part of: Carbohydrate metabolism